A KEGG organism pathway
Organism: Caulifigura coniformis (Prokaryotes > Bacteria > Planctomycetota > Caulifigura)
Genes are placed on KEGG's reference pathway by orthology. The organism may not use every step.
Only part of this genome's gene assignments is listed here.

## Reactions
Acyl-carrier protein + Long-chain fatty acid <=> Long-chain acyl-[acyl-carrier protein]. ATP + Long-chain fatty acid + Acyl-carrier protein <=> AMP + Diphosphate + Long-chain acyl-[acyl-carrier protein] (R01406, EC 6.2.1.20). Catalysed by acyl-[acyl-carrier-protein]-phospholipid O-acyltransferase / long-chain-fatty-acid--[acyl-carrier-protein] ligase: aas (Pan44_24650).
Aldehyde <=> Fatty acid. Aldehyde + NAD+ + H2O <=> Fatty acid + NADH + H+ (R00631, EC 1.2.1.3). Catalysed by aldehyde dehydrogenase (NAD+): betB (Pan44_40640).

Name of this pathway: Fatty acid degradation - Caulifigura coniformis
KEGG pathway ccos00071
Class: Metabolism > Lipid metabolism
